Pathway: Taurine and hypotaurine metabolism - Citrus x clementina (clementine)
KEGG pathway cic00430
Organism: Citrus x clementina (clementine) (Eukaryotes > Plants > Eudicots > Rue family)
The steps and any description are KEGG's general ones. This genome's genes are matched to them by orthology.
Class: Metabolism > Metabolism of other amino acids

[Reactions]
- L-Cysteate => Taurine. L-Cysteate <=> Taurine + CO2 (R01682, EC 4.1.1.15). Catalysed by glutamate decarboxylase: CICLE_v10015017mg, CICLE_v10019831mg.
- Taurine => 5-L-Glutamyl-taurine. (5-L-Glutamyl)-peptide + Taurine <=> Peptide + 5-L-Glutamyl-taurine (R01687, EC 2.3.2.2). Catalysed by gamma-glutamyltranspeptidase / glutathione hydrolase / leukotriene-C4 hydrolase: CICLE_v10007745mg, CICLE_v10007750mg, CICLE_v10025225mg.
- 3-Sulfino-L-alanine => Hypotaurine. 3-Sulfino-L-alanine <=> Hypotaurine + CO2 (R02466, EC 4.1.1.15). Catalysed by glutamate decarboxylase: CICLE_v10015017mg, CICLE_v10019831mg.
- Hypotaurine => Taurine. Hypotaurine + NADPH + H+ + Oxygen <=> Taurine + NADP+ + H2O (R12959, EC 1.8.1.-). Catalysed by dimethylaniline monooxygenase (N-oxide forming) / hypotaurine monooxygenase: CICLE_v10003823mg, CICLE_v10008046mg, CICLE_v10010773mg, CICLE_v10028206mg.

[Compounds on the reference map, across all species]
Pyruvate; Acetyl-CoA; L-Glutamate; 2-Oxoglutarate; Acetate; L-Alanine; Acetaldehyde; Sulfite; L-Cysteine; Acetyl phosphate; Taurine; L-Cysteate; Hypotaurine; Sulfoacetaldehyde; 3-Sulfino-L-alanine; Cysteamine; Taurocyamine; N-Phosphotaurocyamine; Taurocholate; 2-Hydroxyethanesulfonate; 5-L-Glutamyl-taurine; Aminoacetaldehyde; Sulfoacetate; Sulfoacetyl-CoA

[Related pathways]
- Cysteine and methionine metabolism; Cyanoamino acid metabolism; Glutathione metabolism; Pyruvate metabolism; Sulfur metabolism
